Mycoplasmopsis bovis NADC56

Carbohydrate-active enzymes of this genome, by CAZy family (locus or protein name [GenBank protein]).
Taxonomy ID: 28903
Lineage: cellular organisms; Bacteria; Bacillati; Mycoplasmatota; Mycoplasmoidales; Metamycoplasmataceae; Mycoplasmopsis
GlycosylTransferases (GT) in 2 proteins

GT2 (2): CH336_00345 [AXJ73043.1]; CH336_02960 [AXJ73476.1]